A KEGG organism pathway
Organism: Helicobacter felis (Prokaryotes > Bacteria > Campylobacterota > Helicobacter)
Projected from a reference pathway through KEGG orthologs, so not all of it need apply to this organism.

Reactions:
- Formamide => Ammonia. Formamide + H2O <=> Formate + Ammonia (R00524, EC 3.5.1.49). Catalysed by formamidase: HFELIS_08730.
- L-Asparagine => L-Aspartate. L-Asparagine + H2O <=> L-Aspartate + Ammonia (R00485, EC 3.5.1.1). Catalysed by L-asparaginase: asnB (HFELIS_03430).
- 3-Cyano-L-alanine => gamma-Glutamyl-beta-cyanoalanine. 3-Cyano-L-alanine + L-Glutamate <=> gamma-Glutamyl-beta-cyanoalanine + H2O (R03970, EC 2.3.2.2). Catalysed by gamma-glutamyltranspeptidase / glutathione hydrolase: ggt (HFELIS_06880).
- 3-Aminopropiononitrile => gamma-Glutamyl-beta-aminopropiononitrile. 3-Aminopropiononitrile + L-Glutamate <=> gamma-Glutamyl-beta-aminopropiononitrile + H2O (R03971, EC 2.3.2.2). Catalysed by gamma-glutamyltranspeptidase / glutathione hydrolase: ggt.
- Glycine <=> L-Serine. 5,10-Methylenetetrahydrofolate + Glycine + H2O <=> Tetrahydrofolate + L-Serine (R00945, EC 2.1.2.1). Catalysed by glycine hydroxymethyltransferase: glyA (HFELIS_12990).

Name of this pathway: Cyanoamino acid metabolism - Helicobacter felis
KEGG pathway hfe00460
Class: Metabolism > Metabolism of other amino acids
